One subsystem of AGORA2 Delftia acidovorans CCUG 15835, a genome-scale metabolic model of Delftia acidovorans CCUG 15835, version 2.01: 6 reactions and 12 genes.

1. 2-Dehydro-3-deoxy-L-arabinonate hydro-lyase, EC 4.2.1.43
   2-Dehydro-3-deoxy-L-pentonate => 2,5-Dioxopentanoate + H2O  (cytosol)
   Genes: HMPREF9702_RS04025

2. galactarate dehydratase, EC 4.2.1.42
   D-Galactarate => 5-Dehydro-4-deoxy-D-glucarate + H2O  (cytosol)
   Genes: HMPREF9702_RS23600 or (HMPREF9702_RS19675 or WP_016451847.1)

3. 5-Dehydro-4-deoxy-D-glucarate hydro-lyase (decarboxylating), irreversible
   5-Dehydro-4-deoxy-D-glucarate + H+ => 2,5-Dioxopentanoate + CO2 + H2O  (cytosol)
   Genes: HMPREF9702_RS23625 or WP_016452153.1

4. glucarate dehydratase, EC 4.2.1.40
   D-glucarate(2-) => 5-Dehydro-4-deoxy-D-glucarate + H2O  (cytosol)
   Genes: (WP_016452151.1 or HMPREF9702_RS23640 or WP_016452156.1) or WP_016452421.1

5. D-glucarate hydro-lyase, EC 4.2.1.40
   D-glucarate(2-) => 2-Dehydro-3-deoxy-D-glucarate + H2O  (cytosol)
   Genes: (HMPREF9702_RS23640 or WP_016452156.1 or WP_016452151.1) or WP_016452421.1

6. L-Gulono-1,4-lactone lactonohydrolase
   L-gulono-1,4-lactone + H2O <=> L-gulonate + H+  (cytosol)
   Genes: WP_016445696.1 or WP_016450547.1

Genes: HMPREF9702_RS04025, HMPREF9702_RS23625, WP_016452153.1, HMPREF9702_RS23600, HMPREF9702_RS19675, WP_016451847.1, WP_016452151.1, HMPREF9702_RS23640, WP_016452156.1, WP_016452421.1, WP_016445696.1, WP_016450547.1

Subsystem: Ascorbate and aldarate metabolism